Organism: Juglans regia
Source: PlantRegMap
Method: promoter scan with the factor's binding motif, no further support

Genes with the motif in their promoter (207):
WALNUT_00031017 WALNUT_00016280 WALNUT_00030366 WALNUT_00000483 WALNUT_00008609 WALNUT_00008816 WALNUT_00028988 WALNUT_00006265 WALNUT_00026286 WALNUT_00028244 WALNUT_00022927 WALNUT_00006369 WALNUT_00025739 WALNUT_00017108 WALNUT_00020044 WALNUT_00018226 WALNUT_00015919 WALNUT_00024092 WALNUT_00025421 WALNUT_00005265 WALNUT_00023062 WALNUT_00017181 WALNUT_00027692 WALNUT_00000626 WALNUT_00025042
WALNUT_00027141 WALNUT_00004973 WALNUT_00018308 WALNUT_00027336 WALNUT_00000443 WALNUT_00009543 WALNUT_00012674 WALNUT_00007494 WALNUT_00006762 WALNUT_00011948 WALNUT_00011232 WALNUT_00004494 WALNUT_00029061 WALNUT_00029231 WALNUT_00013634 WALNUT_00019381 WALNUT_00030051 WALNUT_00003733 WALNUT_00022300 WALNUT_00019600 WALNUT_00028153 WALNUT_00017114 WALNUT_00018285 WALNUT_00011518 WALNUT_00002057
WALNUT_00005906 WALNUT_00028938 WALNUT_00026722 WALNUT_00019664 WALNUT_00010202 WALNUT_00031454 WALNUT_00014540 WALNUT_00017065 WALNUT_00023676 WALNUT_00025944 WALNUT_00019942 WALNUT_00016954 WALNUT_00028473 WALNUT_00008152 WALNUT_00000674 WALNUT_00007909 WALNUT_00008722 WALNUT_00019703 WALNUT_00008116 WALNUT_00023888 WALNUT_00009756 WALNUT_00021936 WALNUT_00024599 WALNUT_00010392 WALNUT_00013015
WALNUT_00014937 WALNUT_00022179 WALNUT_00015888 WALNUT_00005602 WALNUT_00027029 WALNUT_00017546 WALNUT_00021937 WALNUT_00006215 WALNUT_00015895 WALNUT_00029425 WALNUT_00030695 WALNUT_00021368 WALNUT_00004401 WALNUT_00017669 WALNUT_00002425 WALNUT_00028488 WALNUT_00013810 WALNUT_00003376 WALNUT_00013861 WALNUT_00018814 WALNUT_00017122 WALNUT_00026806 WALNUT_00024214 WALNUT_00005384 WALNUT_00012868
WALNUT_00017370 WALNUT_00027535 WALNUT_00005354 WALNUT_00024253 WALNUT_00014755 WALNUT_00012300 WALNUT_00018580 WALNUT_00011019 WALNUT_00021059 WALNUT_00020541 WALNUT_00030056 WALNUT_00008223 WALNUT_00016251 WALNUT_00019479 WALNUT_00006216 WALNUT_00017035 WALNUT_00013793 WALNUT_00017840 WALNUT_00019994 WALNUT_00020446 WALNUT_00016046 WALNUT_00028602 WALNUT_00026330 WALNUT_00013811 WALNUT_00015884
WALNUT_00021090 WALNUT_00013492 WALNUT_00026071 WALNUT_00019552 WALNUT_00030573 WALNUT_00019216 WALNUT_00020894 WALNUT_00001847 WALNUT_00028947 WALNUT_00017498 WALNUT_00003168 WALNUT_00020659 WALNUT_00029424 WALNUT_00029775 WALNUT_00013185 WALNUT_00017064 WALNUT_00018484 WALNUT_00021218 WALNUT_00019995 WALNUT_00015507 WALNUT_00010624 WALNUT_00014742 WALNUT_00020316 WALNUT_00001967 WALNUT_00020893
WALNUT_00010481 WALNUT_00013809 WALNUT_00019629 WALNUT_00032365 WALNUT_00002800 WALNUT_00009978 WALNUT_00030885 WALNUT_00011173 WALNUT_00010746 WALNUT_00026070 WALNUT_00023802 WALNUT_00010866 WALNUT_00032016 WALNUT_00004368 WALNUT_00022677 WALNUT_00025635 WALNUT_00012661 WALNUT_00024581 WALNUT_00021497 WALNUT_00025473 WALNUT_00012612 WALNUT_00000642 WALNUT_00009906 WALNUT_00005473 WALNUT_00016874
WALNUT_00014564 WALNUT_00026393 WALNUT_00013941 WALNUT_00009529 WALNUT_00016378 WALNUT_00024768 WALNUT_00026511 WALNUT_00010757 WALNUT_00022854 WALNUT_00011112 WALNUT_00024659 WALNUT_00003345 WALNUT_00017371 WALNUT_00011069 WALNUT_00002980 WALNUT_00001219 WALNUT_00011060 WALNUT_00002732 WALNUT_00000085 WALNUT_00016412 WALNUT_00023916 WALNUT_00026367 WALNUT_00022944 WALNUT_00010279 WALNUT_00017807
WALNUT_00028378 WALNUT_00009761 WALNUT_00004662 WALNUT_00003806 WALNUT_00012976 WALNUT_00018112 WALNUT_00001580

Regulon: WALNUT_00020872 targets
